Nitrogen metabolism - Rhinolophus ferrumequinum (greater horseshoe bat)
KEGG pathway rfq00910
Organism: Rhinolophus ferrumequinum (greater horseshoe bat) (Eukaryotes > Animals > Mammals > Chiroptera)
Derived from the reference map by orthology, which does not show that the pathway is active here.
Class: Metabolism > Energy metabolism

[Reactions]
Ammonia => Carbamoyl phosphate. 2 ATP + Ammonia + CO2 + H2O <=> 2 ADP + Orthophosphate + Carbamoyl phosphate (R00149, EC 6.3.4.16). Catalysed by carbamoyl-phosphate synthase (ammonia): CPS1 (117025658).
Ammonia => L-Glutamine. ATP + L-Glutamate + Ammonia <=> ADP + Orthophosphate + L-Glutamine (R00253, EC 6.3.1.2). Catalysed by glutamine synthetase: GLUL (117014438), 117021215, 117026955, 117032407.
L-Glutamate <=> Ammonia. L-Glutamate + NAD+ + H2O <=> 2-Oxoglutarate + Ammonia + NADH + H+ (R00243, EC 1.4.1.3). Catalysed by glutamate dehydrogenase (NAD(P)+): 117026142, GLUD1 (117036448).
L-Glutamate <=> Ammonia. L-Glutamate + NADP+ + H2O <=> 2-Oxoglutarate + Ammonia + NADPH + H+ (R00248, EC 1.4.1.3). Catalysed by glutamate dehydrogenase (NAD(P)+): 117026142, GLUD1.
CO2 => HCO3-. HCO3- + H+ <=> CO2 + H2O (R10092, EC 4.2.1.1). Catalysed by carbonic anhydrase: CA14 (117015005), 117017762, CA5B (117021589), CA12 (117023093), CA6 (117027505), CA9 (117032158), CA3 (117033782), CA8 (117034043), 117034092, CA5A (117035538), CA7 (117035563); carbonic anhydrase 2: CA2 (117033930); carbonic anhydrase 4: CA4 (117012626).
